# WALNUT_00002302 targets

Organism: Juglans regia
Source: PlantRegMap
Method: promoter scan with the factor's binding motif, no further support

Genes with the motif in their promoter (108):
WALNUT_00025081, WALNUT_00002928, WALNUT_00010674, WALNUT_00013224, WALNUT_00007482, WALNUT_00012596, WALNUT_00025428, WALNUT_00022984, WALNUT_00021222, WALNUT_00019836, WALNUT_00004426, WALNUT_00026708, WALNUT_00001002, WALNUT_00000116, WALNUT_00001148, WALNUT_00004611, WALNUT_00031736, WALNUT_00019835, WALNUT_00004170, WALNUT_00013064, WALNUT_00026742, WALNUT_00017724, WALNUT_00025515, WALNUT_00031347, WALNUT_00000731,
WALNUT_00030828, WALNUT_00026801, WALNUT_00017767, WALNUT_00022028, WALNUT_00026577, WALNUT_00009176, WALNUT_00028737, WALNUT_00026738, WALNUT_00027066, WALNUT_00030042, WALNUT_00029289, WALNUT_00023687, WALNUT_00014539, WALNUT_00024318, WALNUT_00027169, WALNUT_00028268, WALNUT_00019840, WALNUT_00014732, WALNUT_00012486, WALNUT_00031009, WALNUT_00010991, WALNUT_00019839, WALNUT_00013884, WALNUT_00015079, WALNUT_00026909,
WALNUT_00002406, WALNUT_00026706, WALNUT_00029904, WALNUT_00029794, WALNUT_00025741, WALNUT_00013752, WALNUT_00027065, WALNUT_00016643, WALNUT_00003485, WALNUT_00025726, WALNUT_00006571, WALNUT_00011839, WALNUT_00019834, WALNUT_00023006, WALNUT_00028735, WALNUT_00023047, WALNUT_00023093, WALNUT_00030171, WALNUT_00012698, WALNUT_00004193, WALNUT_00025075, WALNUT_00017462, WALNUT_00015647, WALNUT_00016443, WALNUT_00011339,
WALNUT_00004892, WALNUT_00014827, WALNUT_00017662, WALNUT_00002518, WALNUT_00003289, WALNUT_00002210, WALNUT_00003428, WALNUT_00023281, WALNUT_00011232, WALNUT_00019521, WALNUT_00026120, WALNUT_00015042, WALNUT_00025517, WALNUT_00026716, WALNUT_00006625, WALNUT_00006624, WALNUT_00025785, WALNUT_00006426, WALNUT_00028736, WALNUT_00019030, WALNUT_00013124, WALNUT_00024181, WALNUT_00025463, WALNUT_00001746, WALNUT_00027181,
WALNUT_00006086, WALNUT_00008447, WALNUT_00024714, WALNUT_00008067, WALNUT_00010738, WALNUT_00030658, WALNUT_00015695, WALNUT_00003611
